Organism: Punica granatum
Source: MapMan bin assignment (PLAZA 5.0)

Genes assigned to this bin (1):
- PGR031G0402

MapMan bin: Redox homeostasis > ascorbate-based redox regulation > ascorbate metabolism > L-galactose biosynthesis pathway > L-galactono-1,4-lactone dehydrogenase (GLDH)
Identifier: 10.5.6.1.8
Parent bin: Redox homeostasis > ascorbate-based redox regulation > ascorbate metabolism > L-galactose biosynthesis pathway
